Citric acid cycle in Escherichia coli ERR2221250
Subsystem of AGORA2 Escherichia coli ERR2221250, a genome-scale metabolic model of Escherichia coli ERR2221250, version 2.01. It holds 24 reactions and 30 genes.

1. aconitase (half-reaction A, Citrate hydro-lyase), EC 4.2.1.3
   Citrate <=> cis-Aconitate + H2O  (cytosol)
   Genes: ERR2221250.contigs.RAST.CDS.3278 or (ERR2221250.contigs.RAST.CDS.1137 and ERR2221250.contigs.RAST.CDS.1137)

2. aconitase (half-reaction B, Isocitrate hydro-lyase), EC 4.2.1.3
   cis-Aconitate + H2O <=> Isocitrate  (cytosol)
   Genes: ERR2221250.contigs.RAST.CDS.3278 or (ERR2221250.contigs.RAST.CDS.1137 and ERR2221250.contigs.RAST.CDS.1137)

3. isocitrate dehydrogenase NAD irreversible
   Isocitrate + NAD+ => 2-Oxoglutarate + CO2 + NADH  (cytosol)

4. isocitrate dehydrogenase (NADP), EC 1.1.1.42
   Isocitrate + NADP+ <=> 2-Oxoglutarate + CO2 + NADPH  (cytosol)

5. 2-oxoglutarate dehydrogenase, EC 1.2.4.2
   2-Oxoglutarate + H+ + Thiamine diphosphate => 3-Carboxy-1-hydroxypropyl-ThPP + CO2  (cytosol)
   Genes: ERR2221250.contigs.RAST.CDS.2291 or ERR2221250.contigs.RAST.CDS.3057

6. 3-Carboxy-1-hydroxypropyl-ThPP:lipoamide, EC 1.2.4.2
   3-Carboxy-1-hydroxypropyl-ThPP + lipoamide <=> S-Succinyldihydrolipoamide + Thiamine diphosphate  (cytosol)
   Genes: ERR2221250.contigs.RAST.CDS.2291 or ERR2221250.contigs.RAST.CDS.3057

7. Isocitrate lyase, EC 4.1.3.1
   Isocitrate => glyoxylate + Succinate  (cytosol)
   Genes: ERR2221250.contigs.RAST.CDS.3010

8. succinate dehydrogenase, EC 1.3.5.2
   FAD + Succinate <=> FADH2 + Fumarate  (cytosol)
   Genes: ERR2221250.contigs.RAST.CDS.2287 or ERR2221250.contigs.RAST.CDS.2288 or ((ERR2221250.contigs.RAST.CDS.4302 or ERR2221250.contigs.RAST.CDS.2290) and unknown gene and (ERR2221250.contigs.RAST.CDS.2289 or ERR2221250.contigs.RAST.CDS.4303)) or ERR2221250.contigs.RAST.CDS.4300 or ERR2221250.contigs.RAST.CDS.4301

9. fumarate reductase, EC 1.3.99.1
   Fumarate + Menaquinol 8 => Menaquinone 8 + Succinate  (cytosol)
   Genes: (ERR2221250.contigs.RAST.CDS.2289 or ERR2221250.contigs.RAST.CDS.4303) or unknown genes and ERR2221250.contigs.RAST.CDS.4300 and ERR2221250.contigs.RAST.CDS.2288 and ERR2221250.contigs.RAST.CDS.4301 and ERR2221250.contigs.RAST.CDS.2287) or ((ERR2221250.contigs.RAST.CDS.4302 or ERR2221250.contigs.RAST.CDS.2290) and (ERR2221250.contigs.RAST.CDS.4303 or ERR2221250.contigs.RAST.CDS.2289))

10. Malate dehydrogenase (menaquinone 8 as acceptor), EC 1.1.5.4
   L-malate + Menaquinone 8 => Menaquinol 8 + Oxaloacetate  (cytosol)
   Genes: ERR2221250.contigs.RAST.CDS.2657

11. Malate Dehydrogenase, EC 1.1.1.299, 1.1.1.37
   L-malate + NAD+ <=> H+ + NADH + Oxaloacetate  (cytosol)
   Genes: ERR2221250.contigs.RAST.CDS.4515 or ERR2221250.contigs.RAST.CDS.759

12. Oxaloacetate synthase, reversible, EC 2.3.3.1, 2.3.3.3, 4.1.3.7
   Citrate + CoA + H+ <=> Acetyl-CoA + H2O + Oxaloacetate  (cytosol)
   Genes: ERR2221250.contigs.RAST.CDS.2284

13. phosphoenolpyruvate carboxykinase, EC 4.1.1.49
   ATP + Oxaloacetate => ADP + CO2 + Phosphoenolpyruvate  (cytosol)

14. succinate dehydrogenase (irreversible), EC 1.3.5.2
   Ubiquinone-8 + Succinate => Fumarate + Ubiquinol-8  (cytosol)
   Genes: (ERR2221250.contigs.RAST.CDS.4303 or ERR2221250.contigs.RAST.CDS.2289) or (ERR2221250.contigs.RAST.CDS.4301 and ERR2221250.contigs.RAST.CDS.2287 and unknown genes and ERR2221250.contigs.RAST.CDS.2288 and ERR2221250.contigs.RAST.CDS.4300) or ((ERR2221250.contigs.RAST.CDS.2290 or ERR2221250.contigs.RAST.CDS.4302) and (ERR2221250.contigs.RAST.CDS.4303 or ERR2221250.contigs.RAST.CDS.2289))

15. fumarate reductase, EC 1.3.99.1
   2-Demethylmenaquinol 8 + Fumarate => 2-Demethylmenaquinone 8 + Succinate  (cytosol)
   Genes: (ERR2221250.contigs.RAST.CDS.4303 or ERR2221250.contigs.RAST.CDS.2289) or (ERR2221250.contigs.RAST.CDS.4301 and ERR2221250.contigs.RAST.CDS.2287 and unknown genes and ERR2221250.contigs.RAST.CDS.2288 and ERR2221250.contigs.RAST.CDS.4300) or ((ERR2221250.contigs.RAST.CDS.4302 or ERR2221250.contigs.RAST.CDS.2290) and (ERR2221250.contigs.RAST.CDS.2289 or ERR2221250.contigs.RAST.CDS.4303))

16. succinyl-CoA synthetase (ADP-forming), EC 6.2.1.5
   ATP + CoA + Succinate <=> ADP + phosphate + Succinyl-CoA  (cytosol)
   Genes: (ERR2221250.contigs.RAST.CDS.2293 or ERR2221250.contigs.RAST.CDS.3060) and (ERR2221250.contigs.RAST.CDS.3061 or ERR2221250.contigs.RAST.CDS.2294)

17. succinyl-CoA:enzyme N6-(dihydrolipoyl)lysine S-succinyltransferase, irreversible
   dihydrolipoamide + Succinyl-CoA => S-Succinyldihydrolipoamide + CoA  (cytosol)
   Genes: ERR2221250.contigs.RAST.CDS.3058 or ERR2221250.contigs.RAST.CDS.2292

18. fumarate reductase, EC 1.3.99.1
   Fumarate + Ubiquinol-8 => Ubiquinone-8 + Succinate  (cytosol)

19. Fumarase, EC 4.2.1.2
   Fumarate + H2O <=> L-malate  (cytosol)
   Genes: ERR2221250.contigs.RAST.CDS.5194 or ERR2221250.contigs.RAST.CDS.3142 or ERR2221250.contigs.RAST.CDS.5193

20. (S)-Malate:FAD oxidoreductase, irreversible
   FAD + L-malate => FADH2 + Oxaloacetate  (cytosol)
   Genes: ERR2221250.contigs.RAST.CDS.2657

21. Malate dehydrogenase (ubiquinone 8 as acceptor), EC 1.1.5.4
   L-malate + Ubiquinone-8 => Oxaloacetate + Ubiquinol-8  (cytosol)
   Genes: ERR2221250.contigs.RAST.CDS.2657

22. malic enzyme (NAD), EC 1.1.1.38
   L-malate + NAD+ => CO2 + NADH + Pyruvate  (cytosol)
   Genes: ERR2221250.contigs.RAST.CDS.1881

23. Citrate Lyase, EC 4.1.3.6
   Citrate => Acetate + Oxaloacetate  (cytosol)
   Genes: ERR2221250.contigs.RAST.CDS.2197 or ERR2221250.contigs.RAST.CDS.2196 or ERR2221250.contigs.RAST.CDS.2198

24. succinate dehyrdogenase, EC 1.3.99.1
   FADH2 + Ubiquinone-8 <=> FAD + Ubiquinol-8  (cytosol)
   Genes: ((ERR2221250.contigs.RAST.CDS.2289 or ERR2221250.contigs.RAST.CDS.4303) and (ERR2221250.contigs.RAST.CDS.2290 or ERR2221250.contigs.RAST.CDS.4302)) or ERR2221250.contigs.RAST.CDS.2287 or ERR2221250.contigs.RAST.CDS.2288